Riboflavin biosynthesis in Thioalkalivibrio nitratireducens DSM 14787

Class: Cofactor biosynthesis. Proteins placed by automatic annotation (unreviewed entries).

Sub-pathway: 2-hydroxy-3-oxobutyl phosphate from D-ribulose 5-phosphate
Step 1 of 1: 3,4-dihydroxy-2-butanone-4-phosphate synthase (EC 4.1.99.12). Genes: ribB [H] (TVNIR_2873, L0DZT7)
  D-ribulose 5-phosphate = (2S)-2-hydroxy-3-oxobutyl phosphate + formate + H(+) [RHEA:18457]

Sub-pathway: 5-amino-6-(D-ribitylamino)uracil from GTP
Step 1 of 4: GTP cyclohydrolase II (EC 3.5.4.25). Genes: ribBA [H] (TVNIR_1316, L0DTQ7)
  GTP + 4 H2O = 2,5-diamino-6-hydroxy-4-(5-phosphoribosylamino)-pyrimidine + formate + 2 phosphate + 3 H(+) [RHEA:23704]
Step 2 of 4: diaminohydroxyphosphoribosylaminopyrimidine deaminase (EC 3.5.4.26); 5-amino-6-(5-phosphoribosylamino)uracil reductase (EC 1.1.1.193). Genes: TVNIR_2876 (L0DY37)
  2,5-diamino-6-hydroxy-4-(5-phosphoribosylamino)-pyrimidine + H2O + H(+) = 5-amino-6-(5-phospho-D-ribosylamino)uracil + NH4(+) [RHEA:21868]
  5-amino-6-(5-phospho-D-ribitylamino)uracil + NADP(+) = 5-amino-6-(5-phospho-D-ribosylamino)uracil + NADPH + H(+) [RHEA:17845]

Sub-pathway: riboflavin from 2-hydroxy-3-oxobutyl phosphate and 5-amino-6-(D-ribitylamino)uracil
Step 1 of 2: 6,7-dimethyl-8-ribityllumazine synthase (EC 2.5.1.78). Genes: ribH [H] (TVNIR_0990, L0DUK4)
  (2S)-2-hydroxy-3-oxobutyl phosphate + 5-amino-6-(D-ribitylamino)uracil = 6,7-dimethyl-8-(1-D-ribityl)lumazine + phosphate + 2 H2O + H(+) [RHEA:26152]
